Path2Models BMID000000142098: Xylene degradation
Organism: Mycobacterium liflandii (strain 128FXT)
5 reactions and 6 genes.
The model assigns no subsystems; reactions are grouped by the KEGG pathway of their KEGG reaction, so a group may be only a fragment of its pathway. Arrows are two-way because the pipeline did not curate directions.

- H2O + 2-Hydroxy-2,4-pentadienoate <-> 4-hydroxy-2-oxopentanoate in the intracellular. R02601 (EC 4.2.1.-, 4.2.1.80), encoded by MULP_05275.
- pyruvate + acetaldehyde <-> 4-hydroxy-2-oxopentanoate in the intracellular. 4-hydroxy-2-oxopentanoate pyruvate-lyase (acetaldehyde-forming) (EC 4.1.3.39), encoded by MULP_01624 or MULP_05273.
- H(+) + NADH(2-) + acetyl-CoA(4-) <-> CoA + acetaldehyde + NAD(+) in the intracellular. acetaldehyde:NAD+ oxidoreductase (CoA-acetylating) (EC 1.2.1.10), encoded by MULP_01623 or MULP_04274 or MULP_05274.
- 2-Hydroxy-cis-hex-2,4-dienoate + H2O <-> 4-hydroxy-2-oxohexanoate in the intracellular. R05297 (EC 4.2.1.132, 4.2.1.80), encoded by MULP_05275.
- pyruvate + propanal <-> 4-hydroxy-2-oxohexanoate in the intracellular. R05298 (EC 4.1.3.-, 4.1.3.39), encoded by MULP_01624 or MULP_05273.

Genes: MULP_01624, MULP_05273, MULP_05275, MULP_01623, MULP_04274, MULP_05274